Organism: Marchantia polymorpha
Source: MapMan bin assignment (MapMan store resource 538)

Genes assigned to this bin (1):
- mapoly0065s0007

MapMan bin: Protein biosynthesis > organelle machinery > plastidial ribosome biogenesis > large ribosomal subunit proteome > component uL15c
Identifier: 17.6.2.2.13
Parent bin: Protein biosynthesis > organelle machinery > plastidial ribosome biogenesis > large ribosomal subunit proteome
